ADGRB1
Organism: Canis lupus familiaris

Ligands in cell-cell communication lists:
C1QA: listed by ConnectomeDB2025; inferred from the human pair; PMID 32894219
C1QB: listed by ConnectomeDB2025; inferred from the human pair; PMID 32894219
C1QC: listed by ConnectomeDB2025; inferred from the human pair; PMID 32894219
RTN4R: listed by ConnectomeDB2025; inferred from the human pair; PMID 30477585, 34758294
RTN4RL1: listed by ConnectomeDB2025; inferred from the human pair; PMID 30477585, 34758294
RTN4RL2: listed by ConnectomeDB2025; inferred from the human pair; PMID 30477585, 34758294